UDP-N-acetyl-alpha-D-glucosamine biosynthesis in Roseisalinus antarcticus

Class: Nucleotide-sugar biosynthesis. Proteins placed by automatic annotation (unreviewed entries).

Sub-pathway: UDP-N-acetyl-alpha-D-glucosamine from N-acetyl-alpha-D-glucosamine 1-phosphate
Step 1 of 1: UDP-N-acetylglucosamine diphosphorylase (EC 2.7.7.23); glucosamine-1-phosphate N-acetyltransferase (EC 2.3.1.157). Genes: glmU (ROA7023_01627, A0A1Y5SI86)
  N-acetyl-alpha-D-glucosamine 1-phosphate + UTP + H(+) = UDP-N-acetyl-alpha-D-glucosamine + diphosphate [RHEA:13509]
  alpha-D-glucosamine 1-phosphate + acetyl-CoA = N-acetyl-alpha-D-glucosamine 1-phosphate + CoA + H(+) [RHEA:13725]
